Organism: Gallus gallus

Inferred computationally, by protein orthology, from the curated human pathway; names of forms and residue numbers follow that pathway's proteins.

Steps (the source gives no order):

(1) Ca2+ influx into the post-synaptic cell
Ca2+ [extracellular region] → Ca2+ [cytosol]
Catalyst: Gly,D-Ser:L-Glu:GRIN1:GRIN2 NMDA receptors [plasma membrane], excitatory extracellular ligand-gated monoatomic ion channel activity
Inhibited by: Ifenprodil [extracellular region]
Where:
  Gly,D-Ser:L-Glu:GRIN1:GRIN2 NMDA receptors = complex of 2 Gly,D-Ser, 2 L-Glu, GRIN1:GRIN2 NMDA receptors:PSD proteins
  Gly,D-Ser = any of Gly, D-Ser
  Gly = glycine zwitterion
  D-Ser = D-serine zwitterion
  L-Glu = L-glutamate(1-)
  GRIN1:GRIN2 NMDA receptors:PSD proteins = complex of CaMKII dodecamer, LRRC7, GRIN1:GRIN2 NMDA receptors:DLG4:DLG1,DLG2,DLG3,DLG4:NEFL:ACTN2
  CaMKII dodecamer = complex of 12 CAMK2A,CAMK2B,(CAMK2D,CAMK2G)
  CAMK2A,CAMK2B,(CAMK2D,CAMK2G) = any of CAMK2A, CAMK2D, CAMK2G
  GRIN1:GRIN2 NMDA receptors:DLG4:DLG1,DLG2,DLG3,DLG4:NEFL:ACTN2 = complex of ACTN2 homodimer, GRIN1:GRIN2 NMDA receptors:DLG4:DLG1,DLG2,DLG3,DLG4:NEFL
  ACTN2 homodimer = complex of 2 ACTN2
  GRIN1:GRIN2 NMDA receptors:DLG4:DLG1,DLG2,DLG3,DLG4:NEFL = complex of NEFL, GRIN1:GRIN2 NMDA receptors:DLG4:DLG1,DLG2,DLG3,DLG4
  GRIN1:GRIN2 NMDA receptors:DLG4:DLG1,DLG2,DLG3,DLG4 = complex of Ghost homologue of DLG4, DLG1,DLG2,DLG3,DLG4, GRIN1:GRIN2 NMDA receptors
  DLG1,DLG2,DLG3,DLG4 = any of DLG1 homotetramer, DLG2, DLG3
  DLG1 homotetramer = complex of 4 DLG1
  GRIN1:GRIN2 NMDA receptors = any of GRIN1:GRIN2B di-heterotetramer, GRIN1:GRIN2A,C,D di-heteromers,GRIN1:GRIN2 tri-heteromers
  GRIN1:GRIN2B di-heterotetramer = complex of 2 GRIN1, 2 GRIN2B
  GRIN1:GRIN2A,C,D di-heteromers,GRIN1:GRIN2 tri-heteromers = any of GRIN1:GRIN2A di-heterotetramer, GRIN1:GRIN2A:GRIN2C tri-heterotetramer, GRIN1:GRIN2C di-heterotetramer
  GRIN1:GRIN2A di-heterotetramer = complex of 2 GRIN2A, 2 GRIN1
  GRIN1:GRIN2A:GRIN2C tri-heterotetramer = complex of GRIN2A, 2 GRIN1, GRIN2C
  GRIN1:GRIN2C di-heterotetramer = complex of 2 GRIN1, 2 GRIN2C
  Ifenprodil = ifenprodil [Guide to Pharmacology:5472]
References, PMID: 22510460, 12815021, 22343826

(2) Membrane depolarization upon activation of Ca impermeable AMPA receptors
Na+ [extracellular region] → Na+ [cytosol]
Catalyst: Ca impermeable AMPA receptor ligand complex [plasma membrane], excitatory extracellular ligand-gated monoatomic ion channel activity
Activated by: Gly,D-Ser:L-Glu:GRIN1:GRIN2B NMDA receptors:p-T286-CaMKII dodecamer:CALM1:4xCa2+ [plasma membrane]
Where:
  Ca impermeable AMPA receptor ligand complex = complex of L-Glu, Ca impermeable AMPA receptors
  Ca impermeable AMPA receptors = any of AMPA receptors containing GluR2 (heteromers), AMPA receptors containing GluR1 and GluR2, AMPA receptors containing GluR2 (homomers)
  AMPA receptors containing GluR2 (heteromers) = complex of 2 GluR3/GluR4, 2 GRIA2
  GluR3/GluR4 = any of GRIA3, GRIA4
  AMPA receptors containing GluR1 and GluR2 = complex of 2 GRIA1, 2 GRIA2
  AMPA receptors containing GluR2 (homomers) = complex of 4 GRIA2
  Gly,D-Ser:L-Glu:GRIN1:GRIN2B NMDA receptors:p-T286-CaMKII dodecamer:CALM1:4xCa2+ = complex of p-T286-CaMKII dodecamer:CALM1:4xCa2+, Gly,D-Ser:L-Glu:GRIN1:GRIN2B NMDA receptors
  p-T286-CaMKII dodecamer:CALM1:4xCa2+ = complex of 12 CALM1:4xCa2+, p-T286-CaMKII dodecamer
  CALM1:4xCa2+ = complex of Ghost homologue of CALM1, 4 Ca2+
  p-T286-CaMKII dodecamer = complex of 12 p-T286-CAMK2A,p-T287-CAMK2B,(p-T287-CAMK2D,p-T287-CAMK2G)
  p-T286-CAMK2A,p-T287-CAMK2B,(p-T287-CAMK2D,p-T287-CAMK2G) = any of phospho-CAMK2A {O-phospho-L-threonine at 286}, p-T287-CAMK2D, p-T287-CAMK2G
  p-T287-CAMK2D: with O-phospho-L-threonine at 287
  p-T287-CAMK2G: with O-phospho-L-threonine at 287
  Gly,D-Ser:L-Glu:GRIN1:GRIN2B NMDA receptors = complex of 2 Gly,D-Ser, 2 L-Glu, GRIN1:GRIN2B NMDA receptors:PSD proteins
  GRIN1:GRIN2B NMDA receptors:PSD proteins = complex of CaMKII dodecamer, GRIN1:GRIN2B NMDA receptors:DLG4:DLG1,DLG2,DLG3,DLG4:NEFL:ACTN2, LRRC7
  GRIN1:GRIN2B NMDA receptors:DLG4:DLG1,DLG2,DLG3,DLG4:NEFL:ACTN2 = complex of ACTN2 homodimer, GRIN1:GRIN2B NMDA receptors:DLG4:DLG1,DLG2,DLG3,DLG4:NEFL
  GRIN1:GRIN2B NMDA receptors:DLG4:DLG1,DLG2,DLG3,DLG4:NEFL = complex of GRIN1:GRIN2B NMDA receptors:DLG4:DLG1,DLG2,DLG3,DLG4, NEFL
  GRIN1:GRIN2B NMDA receptors:DLG4:DLG1,DLG2,DLG3,DLG4 = complex of Ghost homologue of DLG4, DLG1,DLG2,DLG3,DLG4, GRIN1:GRIN2B di-heterotetramer
References, PMID: 9648857

Participating genes (17): ACTN2, CAMK2A, CAMK2D, CAMK2G, DLG1, DLG2, DLG3, GRIA1, GRIA2, GRIA3, GRIA4, GRIN1, GRIN2A, GRIN2B, GRIN2C, LRRC7, NEFL

Name of the pathway: Unblocking of NMDA receptors, glutamate binding and activation
Reactome R-GGA-438066; GO: regulation of NMDA receptor activity (GO:2000310)

Part of: Activation of NMDA receptors and postsynaptic events

References, PMID: 20716669, 28303017, 23686171